MapMan bin: Protein modification > phosphorylation > protein serine/threonine phosphatase superfamily > PPP Fe-Zn-dependent phosphatase families > PP5-class phosphatase
Species: Populus trichocarpa
Database: MapMan bin assignment (PLAZA 5.0)
Identifier: 18.4.25.1.4
Parent bin: Protein modification > phosphorylation > protein serine/threonine phosphatase superfamily > PPP Fe-Zn-dependent phosphatase families

Genes assigned to this bin (1):
- LOC18105309 (serine/threonine-protein phosphatase 5)
